Cellular respiration > oxidative phosphorylation > alternative NAD(P)H dehydrogenase activities > type-II NAD(P)H dehydrogenase activities
Ceratophyllum demersum, MapMan bin assignment (PLAZA 5.0)

Identifier: 2.4.2.1
Parent bin: Cellular respiration > oxidative phosphorylation > alternative NAD(P)H dehydrogenase activities
Child terms with annotated genes: Cellular respiration > oxidative phosphorylation > alternative NAD(P)H dehydrogenase activities > type-II NAD(P)H dehydrogenase activities > NAD(P)H dehydrogenase (NDA) (2); Cellular respiration > oxidative phosphorylation > alternative NAD(P)H dehydrogenase activities > type-II NAD(P)H dehydrogenase activities > NAD(P)H dehydrogenase (NDB) (2); Cellular respiration > oxidative phosphorylation > alternative NAD(P)H dehydrogenase activities > type-II NAD(P)H dehydrogenase activities > NAD(P)H dehydrogenase (NDC) (1)

Cellular respiration > oxidative phosphorylation > alternative NAD(P)H dehydrogenase activities > type-II NAD(P)H dehydrogenase activities > NAD(P)H dehydrogenase (NDA) (2):
- CDE11G0475
- CDE05G0177

Cellular respiration > oxidative phosphorylation > alternative NAD(P)H dehydrogenase activities > type-II NAD(P)H dehydrogenase activities > NAD(P)H dehydrogenase (NDB) (2):
CDE05G2097 CDE01G0009

Cellular respiration > oxidative phosphorylation > alternative NAD(P)H dehydrogenase activities > type-II NAD(P)H dehydrogenase activities > NAD(P)H dehydrogenase (NDC) (1):
CDE05G3097
